Biotin biosynthesis in Fodinibius salinus

Class: Cofactor biosynthesis. Proteins placed by automatic annotation (unreviewed entries).

Sub-pathway: 7,8-diaminononanoate from 8-amino-7-oxononanoate (SAM route)
Step 1 of 1: adenosylmethionine--8-amino-7-oxononanoate transaminase (EC 2.6.1.62). Genes: bioA (LX73_0413, A0A5D3YPF9)
  (8S)-8-amino-7-oxononanoate + S-adenosyl-L-methionine = S-adenosyl-4-methylsulfanyl-2-oxobutanoate + (7R,8S)-7,8-diammoniononanoate [RHEA:16861]

Sub-pathway: biotin from 7,8-diaminononanoate
Step 1 of 2: dethiobiotin synthase (EC 6.3.3.3). Genes: bioD (LX73_0412, A0A5D3YMV3)
  (7R,8S)-7,8-diammoniononanoate + CO2 + ATP = (4R,5S)-dethiobiotin + ADP + phosphate + 3 H(+) [RHEA:15805]
  (7R,8S)-8-amino-7-(carboxyamino)nonanoate + ATP = (4R,5S)-dethiobiotin + ADP + phosphate + H(+) [RHEA:63684]
Step 2 of 2: biotin synthase (EC 2.8.1.6). Genes: bioB (LX73_0812, A0A5D3YMV0)
  (4R,5S)-dethiobiotin + (sulfur carrier)-SH + 2 reduced [2Fe-2S]-[ferredoxin] + 2 S-adenosyl-L-methionine = (sulfur carrier)-H + biotin + 2 5'-deoxyadenosine + 2 L-methionine + 2 oxidized [2Fe-2S]-[ferredoxin] [RHEA:22060]

Not placed at a step:
Member: 8-amino-7-oxononanoate synthase (EC 2.3.1.47). Genes: LX73_0409 (A0A5D3YMK9)
  6-carboxyhexanoyl-[ACP] + L-alanine + H(+) = (8S)-8-amino-7-oxononanoate + holo-[ACP] + CO2 [RHEA:42288]
